Lipoprotein biosynthesis (diacylglyceryl transfer) in Ferroacidibacillus organovorans

Class: Protein modification. Proteins placed by automatic annotation (unreviewed entries).

Member: phosphatidylglycerol--prolipoprotein diacylglyceryl transferase (EC 2.5.1.145). Genes: lgt (ATW55_05525, A0A101XRF7), lgt (ATW55_09660, A0A101XRI8), lgt (B2M26_03015, A0A1V4EWL2)
  L-cysteinyl-[prolipoprotein] + a 1,2-diacyl-sn-glycero-3-phospho-(1'-sn-glycerol) = an S-1,2-diacyl-sn-glyceryl-L-cysteinyl-[prolipoprotein] + sn-glycerol 1-phosphate + H(+) [RHEA:56712]
